L-proline biosynthesis in Actinomyces glycerinitolerans

Class: Amino-acid biosynthesis. Proteins placed by automatic annotation (unreviewed entries).

Sub-pathway: L-glutamate 5-semialdehyde from L-glutamate
Step 1 of 2: glutamate 5-kinase (EC 2.7.2.11). Genes: proB (ACGLYG10_0254, A0A1M4RVP7)
  L-glutamate + ATP = L-glutamyl 5-phosphate + ADP [RHEA:14877]
Step 2 of 2: glutamate-5-semialdehyde dehydrogenase (EC 1.2.1.41). Genes: proA (ACGLYG10_0253, A0A1M4RVP4)
  L-glutamate 5-semialdehyde + phosphate + NADP(+) = L-glutamyl 5-phosphate + NADPH + H(+) [RHEA:19541]

Sub-pathway: L-proline from L-glutamate 5-semialdehyde
Step 1 of 1: pyrroline-5-carboxylate reductase (EC 1.5.1.2). Genes: proC (ACGLYG10_2610, A0A1M4S2G8)
  L-proline + NADP(+) = (S)-1-pyrroline-5-carboxylate + NADPH + 2 H(+) [RHEA:14109]
  L-proline + NAD(+) = (S)-1-pyrroline-5-carboxylate + NADH + 2 H(+) [RHEA:14105]
